Organism: Planctopirus hydrillae. Proteins placed by automatic annotation (unreviewed entries).

Other members. Genes: A6X21_22595 (A0A1C3EDF1)

Pathway: osmoregulated periplasmic glucan (OPG) biosynthesis (glycan metabolism) in Planctopirus hydrillae.
